Protein pupylation in Actinomadura decatromicini

Class: Protein modification. Proteins placed by automatic annotation (unreviewed entries).

Other members. Genes: pafA (FXF68_31860, A0A5D3FB54)
